# Biotin metabolism - Mycolicibacter terrae
KEGG pathway mter00780
Organism: Mycolicibacter terrae (Prokaryotes > Bacteria > Actinomycetota > Mycolicibacter)
Derived from the reference map by orthology, which does not show that the pathway is active here.
Class: Metabolism > Metabolism of cofactors and vitamins

Biotin (vitamin H or vitamin B7) is the essential cofactor of biotin-dependent carboxylases, such as pyruvate carboxylase and acetyl-CoA carboxylase. Mammals cannot synthesize biotin, while in bacteria, fungi, and plants it is synthesized from pimelate thioester through different pathways. In E. coli and many organisms, pimelate thioester is derived from malonyl-ACP. The pathway starts with the methylation to malonyl-ACP methyl ester, followed by the fatty acid chain elongation cycle to form pimeloyl-ACP methyl ester, which is then demethylated to form pimeloyl-ACP. Pimeloyl-ACP is converted to biotin through the final four steps in the biotin bicyclic ring assembly, which are conserved among biotin-producing organisms. In B. subtilis, biotin is derived from pimeloyl-ACP formed by oxidative cleavage of long-chain acyl-ACPs. Some bacteria synthesize biotin from pimeloyl-CoA derived from pimelate. Biotin is covalently attached to biotin-dependent carboxylase by biotin protein ligase, also known as holocarboxylase synthase in mammals, to form an active holocarboxylase. After degradation of the biotinylated carboxylase into biocytin, it is further degraded by biotinidase to release free biotin, which is recycled in holocarboxylase synthesis. Biotin is catabolized by beta-oxidation of the valeric acid side chain or oxidation of sulfur in the heterocyclic ring.

## Biotin biosynthesis, pimeloyl-ACP/CoA => biotin (module M00123, complete in this genome)
1) Pimeloyl-[acyl-carrier protein] => 8-Amino-7-oxononanoate. Pimeloyl-[acyl-carrier protein] + L-Alanine <=> 8-Amino-7-oxononanoate + Acyl-carrier protein + CO2 (R10124, EC 2.3.1.47). Catalysed by 8-amino-7-oxononanoate synthase: bioF1 (4434518_02082).
2) New starting compound: Pimeloyl-CoA => 8-Amino-7-oxononanoate. Pimeloyl-CoA + L-Alanine <=> 8-Amino-7-oxononanoate + CoA + CO2 (R03210, EC 2.3.1.47). Catalysed by 8-amino-7-oxononanoate synthase: bioF1.
3) 8-Amino-7-oxononanoate => 7,8-Diaminononanoate. S-Adenosyl-L-methionine + 8-Amino-7-oxononanoate <=> S-Adenosyl-4-methylthio-2-oxobutanoate + 7,8-Diaminononanoate (R03231, EC 2.6.1.62). Catalysed by adenosylmethionine---8-amino-7-oxononanoate aminotransferase: bioA (4434518_02083).
4) 7,8-Diaminononanoate => Dethiobiotin. ATP + 7,8-Diaminononanoate + CO2 <=> ADP + Orthophosphate + Dethiobiotin (R03182, EC 6.3.3.3). Catalysed by dethiobiotin synthetase: bioD (4434518_02081).
5) Dethiobiotin => Biotin. Dethiobiotin + Sulfur donor + 2 S-Adenosyl-L-methionine + 2 e- + 2 H+ <=> Biotin + 2 L-Methionine + 2 5'-Deoxyadenosine (R01078, EC 2.8.1.6). Catalysed by biotin synthase: bioB (4434518_02078).

## Further reactions
* 3-Ketoglutaryl-[acp] methyl ester => 3-Hydroxyglutaryl-[acp] methyl ester. 3-Ketoglutaryl-[acp] methyl ester + NADPH + H+ <=> 3-Hydroxyglutaryl-[acp] methyl ester + NADP+ (R10116, EC 1.1.1.100). Catalysed by 3-oxoacyl-[acyl-carrier protein] reductase: fabG_3 (4434518_00211), fabG_8 (4434518_00794), bdhA (4434518_03379), fabG_23 (4434518_03394), fabG_31 (4434518_04148), fabG_32 (4434518_04178).
* 3-Ketopimeloyl-[acp] methyl ester => 3-Hydroxypimeloyl-[acp] methyl ester. 3-Ketopimeloyl-[acp] methyl ester + NADPH + H+ <=> 3-Hydroxypimeloyl-[acp] methyl ester + NADP+ (R10120, EC 1.1.1.100). Catalysed by 3-oxoacyl-[acyl-carrier protein] reductase: fabG_3, fabG_8, bdhA, fabG_23, fabG_31, fabG_32.
* 8-Amino-7-(carboxyamino)nonanoate => Dethiobiotin. 8-Amino-7-(carboxyamino)nonanoate + ATP <=> Dethiobiotin + ADP + Orthophosphate (R12934, EC 6.3.3.3). Catalysed by dethiobiotin synthetase: bioD.
* Biotin => Biotinyl-5'-AMP. ATP + Biotin <=> Diphosphate + Biotinyl-5'-AMP (R01074, EC 6.3.4.15). Catalysed by BirA family transcriptional regulator, biotin operon repressor / biotin---[acetyl-CoA-carboxylase] ligase: birA (4434518_03026).
* Biotinyl-5'-AMP => Holo-[carboxylase]. Biotinyl-5'-AMP + Apo-[carboxylase] <=> AMP + Holo-[carboxylase] (R05145, EC 6.3.4.15). Catalysed by BirA family transcriptional regulator, biotin operon repressor / biotin---[acetyl-CoA-carboxylase] ligase: birA.

## Modules complete in this genome
* Biotin biosynthesis, pimeloyl-ACP/CoA => biotin (M00123)
